Regulon: HL.SW.v1.0.G014778 targets
Species: Humulus lupulus
Database: PlantRegMap
Method: promoter scan with the factor's binding motif, no further support

Genes with the motif in their promoter (310):
HL.SW.v1.0.G040945, HL.SW.v1.0.G013570, HL.SW.v1.0.G007382, HL.SW.v1.0.G002421, HL.SW.v1.0.G004515, HL.SW.v1.0.G038592, HL.SW.v1.0.G045963, HL.SW.v1.0.G027014, HL.SW.v1.0.G016997, HL.SW.v1.0.G029517, HL.SW.v1.0.G006637, HL.SW.v1.0.G035418, HL.SW.v1.0.G038713, HL.SW.v1.0.G018657, HL.SW.v1.0.G013115, HL.SW.v1.0.G016916, HL.SW.v1.0.G009720, HL.SW.v1.0.G032511, HL.SW.v1.0.G037572, HL.SW.v1.0.G016117, HL.SW.v1.0.G041209, HL.SW.v1.0.G003793, HL.SW.v1.0.G009927, HL.SW.v1.0.G026961, HL.SW.v1.0.G020073,
HL.SW.v1.0.G037982, HL.SW.v1.0.G013222, HL.SW.v1.0.G018996, HL.SW.v1.0.G033803, HL.SW.v1.0.G027084, HL.SW.v1.0.G012548, HL.SW.v1.0.G033985, HL.SW.v1.0.G040276, HL.SW.v1.0.G002370, HL.SW.v1.0.G029874, HL.SW.v1.0.G046381, HL.SW.v1.0.G045546, HL.SW.v1.0.G026278, HL.SW.v1.0.G015275, HL.SW.v1.0.G033524, HL.SW.v1.0.G029699, HL.SW.v1.0.G041491, HL.SW.v1.0.G038773, HL.SW.v1.0.G003077, HL.SW.v1.0.G024671, HL.SW.v1.0.G035513, HL.SW.v1.0.G043529, HL.SW.v1.0.G030194, HL.SW.v1.0.G044070, HL.SW.v1.0.G040926,
HL.SW.v1.0.G000517, HL.SW.v1.0.G013615, HL.SW.v1.0.G030382, HL.SW.v1.0.G046375, HL.SW.v1.0.G022235, HL.SW.v1.0.G037564, HL.SW.v1.0.G045534, HL.SW.v1.0.G028772, HL.SW.v1.0.G010614, HL.SW.v1.0.G013405, HL.SW.v1.0.G030877, HL.SW.v1.0.G029678, HL.SW.v1.0.G006768, HL.SW.v1.0.G041714, HL.SW.v1.0.G037571, HL.SW.v1.0.G037509, HL.SW.v1.0.G027295, HL.SW.v1.0.G000302, HL.SW.v1.0.G018431, HL.SW.v1.0.G015446, HL.SW.v1.0.G013636, HL.SW.v1.0.G024589, HL.SW.v1.0.G005861, HL.SW.v1.0.G003305, HL.SW.v1.0.G035688,
HL.SW.v1.0.G040502, HL.SW.v1.0.G025378, HL.SW.v1.0.G009118, HL.SW.v1.0.G011854, HL.SW.v1.0.G017189, HL.SW.v1.0.G022427, HL.SW.v1.0.G017202, HL.SW.v1.0.G011947, HL.SW.v1.0.G022760, HL.SW.v1.0.G039050, HL.SW.v1.0.G009625, HL.SW.v1.0.G022148, HL.SW.v1.0.G036529, HL.SW.v1.0.G032865, HL.SW.v1.0.G040066, HL.SW.v1.0.G015356, HL.SW.v1.0.G046352, HL.SW.v1.0.G034864, HL.SW.v1.0.G022496, HL.SW.v1.0.G003709, HL.SW.v1.0.G035486, HL.SW.v1.0.G021575, HL.SW.v1.0.G025084, HL.SW.v1.0.G035378, HL.SW.v1.0.G022635,
HL.SW.v1.0.G006075, HL.SW.v1.0.G010792, HL.SW.v1.0.G003156, HL.SW.v1.0.G044329, HL.SW.v1.0.G029516, HL.SW.v1.0.G039723, HL.SW.v1.0.G015639, HL.SW.v1.0.G027161, HL.SW.v1.0.G028609, HL.SW.v1.0.G022133, HL.SW.v1.0.G043640, HL.SW.v1.0.G046392, HL.SW.v1.0.G003265, HL.SW.v1.0.G029103, HL.SW.v1.0.G002985, HL.SW.v1.0.G027967, HL.SW.v1.0.G020315, HL.SW.v1.0.G028982, HL.SW.v1.0.G010846, HL.SW.v1.0.G042962, HL.SW.v1.0.G017092, HL.SW.v1.0.G044422, HL.SW.v1.0.G024741, HL.SW.v1.0.G041822, HL.SW.v1.0.G014999,
HL.SW.v1.0.G019649, HL.SW.v1.0.G003761, HL.SW.v1.0.G004422, HL.SW.v1.0.G007711, HL.SW.v1.0.G010057, HL.SW.v1.0.G039088, HL.SW.v1.0.G033390, HL.SW.v1.0.G018051, HL.SW.v1.0.G027933, HL.SW.v1.0.G022990, HL.SW.v1.0.G038048, HL.SW.v1.0.G037623, HL.SW.v1.0.G031964, HL.SW.v1.0.G046121, HL.SW.v1.0.G036335, HL.SW.v1.0.G026149, HL.SW.v1.0.G022233, HL.SW.v1.0.G003545, HL.SW.v1.0.G003255, HL.SW.v1.0.G036814, HL.SW.v1.0.G028980, HL.SW.v1.0.G037369, HL.SW.v1.0.G017708, HL.SW.v1.0.G041200, HL.SW.v1.0.G034069,
HL.SW.v1.0.G009272, HL.SW.v1.0.G026277, HL.SW.v1.0.G029535, HL.SW.v1.0.G026941, HL.SW.v1.0.G028068, HL.SW.v1.0.G028801, HL.SW.v1.0.G033992, HL.SW.v1.0.G031803, HL.SW.v1.0.G045096, HL.SW.v1.0.G006146, HL.SW.v1.0.G007620, HL.SW.v1.0.G034797, HL.SW.v1.0.G008834, HL.SW.v1.0.G003487, HL.SW.v1.0.G021667, HL.SW.v1.0.G026145, HL.SW.v1.0.G000593, HL.SW.v1.0.G005585, HL.SW.v1.0.G006471, HL.SW.v1.0.G013575, HL.SW.v1.0.G015517, HL.SW.v1.0.G029105, HL.SW.v1.0.G041188, HL.SW.v1.0.G030381, HL.SW.v1.0.G015197,
HL.SW.v1.0.G000939, HL.SW.v1.0.G045661, HL.SW.v1.0.G018764, HL.SW.v1.0.G020753, HL.SW.v1.0.G026110, HL.SW.v1.0.G006556, HL.SW.v1.0.G005496, HL.SW.v1.0.G021108, HL.SW.v1.0.G037495, HL.SW.v1.0.G033248, HL.SW.v1.0.G011511, HL.SW.v1.0.G010297, HL.SW.v1.0.G037822, HL.SW.v1.0.G013533, HL.SW.v1.0.G011807, HL.SW.v1.0.G023146, HL.SW.v1.0.G025015, HL.SW.v1.0.G033463, HL.SW.v1.0.G013767, HL.SW.v1.0.G023967, HL.SW.v1.0.G008887, HL.SW.v1.0.G043340, HL.SW.v1.0.G035246, HL.SW.v1.0.G034737, HL.SW.v1.0.G028911,
HL.SW.v1.0.G025117, HL.SW.v1.0.G029053, HL.SW.v1.0.G037772, HL.SW.v1.0.G000572, HL.SW.v1.0.G013538, HL.SW.v1.0.G036223, HL.SW.v1.0.G040662, HL.SW.v1.0.G043779, HL.SW.v1.0.G008050, HL.SW.v1.0.G018450, HL.SW.v1.0.G021242, HL.SW.v1.0.G006110, HL.SW.v1.0.G024042, HL.SW.v1.0.G038174, HL.SW.v1.0.G019078, HL.SW.v1.0.G029698, HL.SW.v1.0.G002513, HL.SW.v1.0.G014769, HL.SW.v1.0.G041346, HL.SW.v1.0.G026604, HL.SW.v1.0.G020768, HL.SW.v1.0.G025915, HL.SW.v1.0.G024804, HL.SW.v1.0.G017209, HL.SW.v1.0.G042458,
HL.SW.v1.0.G006563, HL.SW.v1.0.G039364, HL.SW.v1.0.G007701, HL.SW.v1.0.G010413, HL.SW.v1.0.G013946, HL.SW.v1.0.G036405, HL.SW.v1.0.G040627, HL.SW.v1.0.G037339, HL.SW.v1.0.G010100, HL.SW.v1.0.G024028, HL.SW.v1.0.G010437, HL.SW.v1.0.G026051, HL.SW.v1.0.G031882, HL.SW.v1.0.G041857, HL.SW.v1.0.G044874, HL.SW.v1.0.G003449, HL.SW.v1.0.G036222, HL.SW.v1.0.G005168, HL.SW.v1.0.G020237, HL.SW.v1.0.G041365, HL.SW.v1.0.G025726, HL.SW.v1.0.G020895, HL.SW.v1.0.G030416, HL.SW.v1.0.G030230, HL.SW.v1.0.G020582,
HL.SW.v1.0.G023240, HL.SW.v1.0.G006060, HL.SW.v1.0.G020051, HL.SW.v1.0.G032516, HL.SW.v1.0.G031248, HL.SW.v1.0.G015864, HL.SW.v1.0.G015752, HL.SW.v1.0.G040528, HL.SW.v1.0.G020500, HL.SW.v1.0.G000413, HL.SW.v1.0.G035044, HL.SW.v1.0.G034697, HL.SW.v1.0.G037469, HL.SW.v1.0.G039438, HL.SW.v1.0.G046201, HL.SW.v1.0.G045226, HL.SW.v1.0.G045942, HL.SW.v1.0.G005338, HL.SW.v1.0.G008987, HL.SW.v1.0.G004712, HL.SW.v1.0.G017357, HL.SW.v1.0.G018074, HL.SW.v1.0.G002894, HL.SW.v1.0.G026892, HL.SW.v1.0.G026476,
HL.SW.v1.0.G000800, HL.SW.v1.0.G016625, HL.SW.v1.0.G008326, HL.SW.v1.0.G043491, HL.SW.v1.0.G028666, HL.SW.v1.0.G034631, HL.SW.v1.0.G019080, HL.SW.v1.0.G014156, HL.SW.v1.0.G008393, HL.SW.v1.0.G015860, HL.SW.v1.0.G044652, HL.SW.v1.0.G019175, HL.SW.v1.0.G017022, HL.SW.v1.0.G008008, HL.SW.v1.0.G021683, HL.SW.v1.0.G030902, HL.SW.v1.0.G009029, HL.SW.v1.0.G016948, HL.SW.v1.0.G017449, HL.SW.v1.0.G002553, HL.SW.v1.0.G011012, HL.SW.v1.0.G008011, HL.SW.v1.0.G013208, HL.SW.v1.0.G039745, HL.SW.v1.0.G030035,
HL.SW.v1.0.G022977, HL.SW.v1.0.G032359, HL.SW.v1.0.G024781, HL.SW.v1.0.G011512, HL.SW.v1.0.G033252, HL.SW.v1.0.G023144, HL.SW.v1.0.G017506, HL.SW.v1.0.G039268, HL.SW.v1.0.G036840, HL.SW.v1.0.G003792
